MapMan bin: Cell cycle organisation > organelle division > mitochondrion and peroxisome division > DRP3-recruiting factor (FIS1)
Species: Populus trichocarpa
Database: MapMan bin assignment (PLAZA 5.0)
Identifier: 13.6.2.2
Parent bin: Cell cycle organisation > organelle division > mitochondrion and peroxisome division

Genes assigned to this bin (3):
- LOC18099821 (mitochondrial fission 1 protein A)
- LOC7464112 (mitochondrial fission 1 protein A)
- LOC7481471 (mitochondrial fission 1 protein A)
